# Fluorobenzoate degradation - Pseudoxanthomonas suwonensis 11-1
KEGG pathway psu00364
Organism: Pseudoxanthomonas suwonensis 11-1 (Prokaryotes > Bacteria > other Gammaproteobacteria > Pseudoxanthomonas)
Projected from a reference pathway through KEGG orthologs, so not all of it need apply to this organism.
Class: 09100 Metabolism > 09111 Xenobiotics biodegradation and metabolism

Reactions
- 5-Fluoromuconolactone => 2-Maleylacetate. 5-Fluoromuconolactone + H2O <=> 2-Maleylacetate + Hydrofluoric acid (R08120, EC 3.1.1.45). Catalysed by carboxymethylenebutenolidase: Psesu_1959.
- 4-Fluoromuconolactone => 2-Maleylacetate. 4-Fluoromuconolactone + H2O <=> 2-Maleylacetate + Hydrofluoric acid (R08121, EC 3.1.1.45). Catalysed by carboxymethylenebutenolidase: Psesu_1959.

Compounds on the reference map, across all species
Catechol; 2-Maleylacetate; 2-Chlorobenzoate; 2-Fluorobenzoate; 3-Fluorobenzoate; 4-Chlorobenzoate; 4-Fluorobenzoate; 4-Fluorobenzoyl-CoA; 4-Hydroxybenzoyl-CoA; 3,5-Dibromo-4-hydroxybenzoate; Bromoxynil; 4-Chlorobenzoyl-CoA; 2,4-Dichlorobenzoate; 2,4-Dichlorobenzoyl-CoA; Fluorobenzene; 3,5-Dibromo-4-hydroxybenzamide; 2,6-Dibromophenol; 2,6-Dibromohydroquinone; 2-Bromomaleylacetate; 3-Fluorocatechol; 4-Fluorocatechol; 3-Fluoro-cis,cis-muconate; 2-Fluoro-cis,cis-muconate; 4-Fluoromuconolactone; 5-Fluoromuconolactone; 3-Fluorocyclohexadiene-cis,cis-1,2-diol-1-carboxylate; 5-Fluorocyclohexadiene-cis,cis-1,2-diol-1-carboxylate; 4-Fluorocyclohexadiene-cis,cis-1,2-diol-1-carboxylate; 6-Fluorocyclohexadiene-cis,cis-1,2-diol-1-carboxylate; 2-Fluorocyclohexadiene-cis,cis-1,2-diol-1-carboxylate; 4-Fluorocyclohexadiene-cis,cis-1,2-diol; 1-Fluorocyclohexadiene-cis,cis-1,2-diol
